Glycerolipid metabolism in Thalassarche chlororhynchos

Class: Lipid metabolism. Proteins placed by automatic annotation (unreviewed entries).

Member: diacylglycerol kinase (ATP) (EC 2.7.1.107). Genes: Dgkd (THACHL_R00117, A0A7L3JUA8)
  a 1,2-diacyl-sn-glycerol + ATP = a 1,2-diacyl-sn-glycero-3-phosphate + ADP + H(+) [RHEA:10272]
  1,2-di-(9Z-octadecenoyl)-sn-glycerol + ATP = 1,2-di-(9Z-octadecenoyl)-sn-glycero-3-phosphate + ADP + H(+) [RHEA:40327]
Member: diacylglycerol kinase (ATP) (EC 2.7.1.107). Genes: Dgkb (THACHL_R08741, A0A7L3JF34)
  a 1,2-diacyl-sn-glycerol + ATP = a 1,2-diacyl-sn-glycero-3-phosphate + ADP + H(+) [RHEA:10272]
  1,2-di-(9Z-octadecenoyl)-sn-glycerol + ATP = 1,2-di-(9Z-octadecenoyl)-sn-glycero-3-phosphate + ADP + H(+) [RHEA:40327]
  1-octadecanoyl-2-(5Z,8Z,11Z,14Z-eicosatetraenoyl)-sn-glycerol + ATP = 1-octadecanoyl-2-(5Z,8Z,11Z,14Z-eicosatetraenoyl)-sn-glycero-3-phosphate + ADP + H(+) [RHEA:40323]
  1,2-didecanoyl-sn-glycerol + ATP = 1,2-didecanoyl-sn-glycero-3-phosphate + ADP + H(+) [RHEA:43428]
Member: diacylglycerol kinase (ATP) (EC 2.7.1.107); alkylglycerol kinase (EC 2.7.1.93). Genes: Dgkz (THACHL_R06478, A0A7L3JWK9)
  a 1,2-diacyl-sn-glycerol + ATP = a 1,2-diacyl-sn-glycero-3-phosphate + ADP + H(+) [RHEA:10272]
  1,2-di-(9Z-octadecenoyl)-sn-glycerol + ATP = 1,2-di-(9Z-octadecenoyl)-sn-glycero-3-phosphate + ADP + H(+) [RHEA:40327]
  1-octadecanoyl-2-(5Z,8Z,11Z,14Z-eicosatetraenoyl)-sn-glycerol + ATP = 1-octadecanoyl-2-(5Z,8Z,11Z,14Z-eicosatetraenoyl)-sn-glycero-3-phosphate + ADP + H(+) [RHEA:40323]
  1,2-didecanoyl-sn-glycerol + ATP = 1,2-didecanoyl-sn-glycero-3-phosphate + ADP + H(+) [RHEA:43428]
  1-O-hexadecyl-2-acetyl-sn-glycerol + ATP = 1-O-hexadecyl-2-acetyl-sn-glycero-3-phosphate + ADP + H(+) [RHEA:41676]
  1-O-alkyl-2-acyl-sn-glycerol + ATP = 1-O-alkyl-2-acyl-sn-glycero-3-phosphate + ADP + H(+) [RHEA:44072]
  1-O-hexadecyl-sn-glycerol + ATP = 1-O-hexadecyl-sn-glycero-3-phosphate + ADP + H(+) [RHEA:41672]
  a 1-O-alkyl-sn-glycerol + ATP = a 1-O-alkyl-sn-glycero-3-phosphate + ADP + H(+) [RHEA:16937]
  1-O-hexadecyl-2-(9Z-octadecenoyl)-sn-glycerol + ATP = 1-O-hexadecyl-2-(9Z-octadecenoyl)-sn-glycero-3-phosphate + ADP + H(+) [RHEA:40407]
  1-O-hexadecyl-2-(5Z,8Z,11Z,14Z-eicosatetraenoyl)-sn-glycerol + ATP = 1-O-hexadecyl-2-(5Z,8Z,11Z,14Z-eicosatetraenoyl)-sn-glycero-3-phosphate + ADP + H(+) [RHEA:40403]
  1-hexadecanoyl-2-(9Z-octadecenoyl)-sn-glycerol + ATP = 1-hexadecanoyl-2-(9Z-octadecenoyl)-sn-glycero-3-phosphate + ADP + H(+) [RHEA:43416]
  1,2-di-(5Z,8Z,11Z,14Z)-eicosatetraenoyl-sn-glycerol + ATP = 1,2-di-(5Z,8Z,11Z,14Z)-eicosatetraenoyl-sn-glycero-3-phosphate + ADP + H(+) [RHEA:40351]
  1-hexadecanoyl-2-(5Z,8Z,11Z,14Z-eicosatetraenoyl)-sn-glycerol + ATP = 1-hexadecanoyl-2-(5Z,8Z,11Z,14Z-eicosatetraenoyl)-sn-glycero-3-phosphate + ADP + H(+) [RHEA:40335]
  1-eicosanoyl-2-(5Z,8Z,11Z,14Z)-eicosatetraenoyl-sn-glycerol + ATP = 1-eicosanoyl-2-(5Z,8Z,11Z,14Z)-eicosatetraenoyl-sn-glycero-3-phosphate + ADP + H(+) [RHEA:40331]
  1-(9Z-octadecenoyl)-2-hexadecanoyl-sn-glycerol + ATP = 1-(9Z)-octadecenoyl-2-hexadecanoyl-sn-glycero-3-phosphate + ADP + H(+) [RHEA:43420]
  1,2-ditetradecanoyl-sn-glycerol + ATP = 1,2-ditetradecanoyl-sn-glycero-3-phosphate + ADP + H(+) [RHEA:43444]
  1-octadecanoyl-2-(9Z-octadecenoyl)-sn-glycerol + ATP = 1-octadecanoyl-2-(9Z-octadecenoyl)-sn-glycero-3-phosphate + ADP + H(+) [RHEA:43424]
  1-octadecanoyl-2-(4Z,7Z,10Z,13Z,16Z,19Z-docosahexaenoyl)-sn-glycerol + ATP = 1-octadecanoyl-2-(4Z,7Z,10Z,13Z,16Z,19Z-docosahexaenoyl)-sn-glycero-3-phosphate + ADP + H(+) [RHEA:40359]
Member: acylglycerol kinase (EC 2.7.1.94); ceramide kinase (EC 2.7.1.138). Genes: Agk (THACHL_R08965, A0A7L3JGF2)
  a monoacylglycerol + ATP = a monoacyl-sn-glycero-3-phosphate + ADP + H(+) [RHEA:19293]
  1-hexadecanoyl-sn-glycerol + ATP = 1-hexadecanoyl-sn-glycero-3-phosphate + ADP + H(+) [RHEA:43308]
  N-(hexanoyl)sphing-4-enine + ATP = N-hexanoylsphing-4-enine 1-phosphate + ADP + H(+) [RHEA:43312]
  2-(5Z,8Z,11Z,14Z-eicosatetraenoyl)-glycerol + ATP = 2-(5Z,8Z,11Z,14Z-eicosatetraenoyl)-sn-glycero-3-phosphate + ADP + H(+) [RHEA:43316]
  a 1-acyl-sn-glycerol + ATP = a 1-acyl-sn-glycero-3-phosphate + ADP + H(+) [RHEA:33747]
  1-(5Z,8Z,11Z,14Z-eicosatetraenoyl)-sn-glycerol + ATP = 1-(5Z,8Z,11Z,14Z-eicosatetraenoyl)-sn-glycero-3-phosphate + ADP + H(+) [RHEA:43328]
  a 2-acylglycerol + ATP = a 2-acyl-sn-glycerol 3-phosphate + ADP + H(+) [RHEA:39847]
  an N-acylsphing-4-enine + ATP = an N-acylsphing-4-enine 1-phosphate + ADP + H(+) [RHEA:17929]
  1-(9Z-octadecenoyl)-sn-glycerol + ATP = 1-(9Z-octadecenoyl)-sn-glycero-3-phosphate + ADP + H(+) [RHEA:41079]
